Agmatine biosynthesis in Mergibacter septicus

Class: Amine and polyamine biosynthesis. Proteins placed by automatic annotation (unreviewed entries).

Sub-pathway: agmatine from L-arginine
Step 1 of 1: arginine decarboxylase (EC 4.1.1.19). Genes: speA (CEP48_06875, A0A8E3SC62)
  L-arginine + H(+) = agmatine + CO2 [RHEA:17641]
